# Nucleotide metabolism > purines > ribonucleotide (RN) anabolism > aminoimidazole RN carboxylase

Organism: Trifolium pratense
Source: MapMan bin assignment (PLAZA 5.0)

Genes assigned to this bin (3):
- TPR.G10778
- TPR.G26626
- TPR.G33936

Identifier: 6.1.1.6
Parent bin: Nucleotide metabolism > purines > ribonucleotide (RN) anabolism
